Organism: Pontiella desulfatans. Proteins placed by automatic annotation (unreviewed entries).

Sub-pathway: sn-glycerol 3-phosphate from glycerol
Step 1 of 1: glycerol kinase (EC 2.7.1.30). Genes: glpK (PDESU_02870, A0A6C2U444)
  glycerol + ATP = sn-glycerol 3-phosphate + ADP + H(+) [RHEA:21644]

Pathway: glycerol degradation via glycerol kinase pathway (polyol metabolism) in Pontiella desulfatans.
